Organism: Helicobacter canadensis MIT 98-5491. Proteins placed by automatic annotation (unreviewed entries).

Sub-pathway: CDP-diacylglycerol from sn-glycerol 3-phosphate
Step 2 of 3: 1-acylglycerol-3-phosphate O-acyltransferase (EC 2.3.1.51). Genes: plsC (HCAN_0129, C5ZVH8)
  a 1-acyl-sn-glycero-3-phosphate + an acyl-CoA = a 1,2-diacyl-sn-glycero-3-phosphate + CoA [RHEA:19709]
Step 3 of 3: phosphatidate cytidylyltransferase (EC 2.7.7.41). Genes: cdsA (HCAN_0268, C5ZVM0)
  a 1,2-diacyl-sn-glycero-3-phosphate + CTP + H(+) = a CDP-1,2-diacyl-sn-glycerol + diphosphate [RHEA:16229]

Pathway: CDP-diacylglycerol biosynthesis (phospholipid metabolism) in Helicobacter canadensis MIT 98-5491.
